Organism: Psychromonas ingrahamii 37. Proteins placed by automatic annotation (unreviewed entries).

Member: phosphoenolpyruvate carboxykinase (ATP) (EC 4.1.1.49). Genes: pckA (Ping_0093, A1SR52)
  oxaloacetate + ATP = phosphoenolpyruvate + ADP + CO2 [RHEA:18617]

Pathway: gluconeogenesis (carbohydrate biosynthesis) in Psychromonas ingrahamii 37.
